Nitrate reduction (assimilation) in Aulographum hederae CBS 113979

Class: Nitrogen metabolism. Proteins placed by automatic annotation (unreviewed entries).

Member: nitrite reductase [NAD(P)H] (EC 1.7.1.4); nitrite reductase (NADH) (EC 1.7.1.15). Genes: K402DRAFT_320712 (A0A6G1HHI6)
  NH4(+) + 3 NAD(+) + 2 H2O = nitrite + 3 NADH + 5 H(+) [RHEA:24628]
  NH4(+) + 3 NADP(+) + 2 H2O = nitrite + 3 NADPH + 5 H(+) [RHEA:24632]
